Purine biosynthesis in Frigoriglobus tundricola PL17

Genome GCF_013128195.2 (Planctomycetota); 15 of 20 orthologous groups present.

- PurF, Glutamine phosphoribosylpyrophosphate amidotransferase (COG0034; EC 2.4.2.14): FTUN_RS17785 (WP_227254938.1, 531 aa)
- PurD, Phosphoribosylamine-glycine ligase (COG0151; EC 6.3.4.13): FTUN_RS19025 (WP_227254960.1, 554 aa)
- PurN, Folate-dependent phosphoribosylglycinamide formyltransferase (COG0299; EC 2.1.2.2): FTUN_RS18980 (WP_171472218.1, 207 aa)
- PurL1, Phosphoribosylformylglycinamidine (FGAM) synthase, synthetase domain (COG0046; EC 6.3.5.3): FTUN_RS38585 (WP_171475611.1, 961 aa)
- PurL2, Phosphoribosylformylglycinamidine (FGAM) synthase, glutamine amidotransferase domain (COG0047; EC 6.3.5.3): FTUN_RS04490 (WP_171469679.1, 257 aa)
- PurM, Phosphoribosylaminoimidazole (AIR) synthetase (COG0150; EC 6.3.3.1): FTUN_RS20780 (WP_171472529.1, 357 aa)
- PurK, Phosphoribosylaminoimidazole carboxylase (NCAIR synthetase) (COG0026; EC 6.3.4.18): FTUN_RS33015 (WP_171474646.1, 367 aa)
- PurE, Phosphoribosylcarboxyaminoimidazole (NCAIR) mutase (COG0041; EC 5.4.99.18): FTUN_RS33005 (WP_171474644.1, 180 aa)
- PurC, Phosphoribosylaminoimidazole-succinocarboxamide (SAICAR) synthase (COG0152; EC 6.3.2.6): FTUN_RS07720 (WP_171470247.1, 291 aa)
- PurB, Adenylosuccinate lyase (COG0015; EC 4.3.2.2): FTUN_RS36315 (WP_171475205.1, 497 aa)
- PurH, Phosphoribosylaminoimidazolecarboxamide formyltransferase (AICAR transformylase) (COG0138; EC 2.1.2.3): FTUN_RS24835 (WP_171473235.1, 526 aa)
- PurA, Adenylosuccinate synthase (COG0104; EC 6.3.4.4): FTUN_RS13775 (WP_227254888.1, 443 aa)
- GuaB, IMP dehydrogenase/GMP reductase (COG0516; EC 1.1.1.205): FTUN_RS14480 (WP_171471422.1, 497 aa)
- GuaA1, GMP synthase, glutamine amidotransferase domain (COG0518; EC 6.3.5.2): FTUN_RS05120 (WP_171469799.1, 514 aa)
- GuaA2, GMP synthase, PP-ATPase domain/subunit (COG0519; EC 6.3.5.2): FTUN_RS05120 (WP_171469799.1, 514 aa)
Not found in this genome: PurT (COG0027), PurU (COG0788), PurS (COG1828), PurP (COG1759), PurO (COG3363)
